Polycyclic aromatic hydrocarbon degradation - Achromobacter deleyi
KEGG pathway ady00624
Organism: Achromobacter deleyi (Prokaryotes > Bacteria > Betaproteobacteria > Achromobacter)
Genes are placed on KEGG's reference pathway by orthology. The organism may not use every step.
Class: Metabolism > Xenobiotics biodegradation and metabolism

Reactions:
3,4-Dihydroxybenzoate => 3-Carboxy-cis,cis-muconate. 3,4-Dihydroxybenzoate + Oxygen <=> 3-Carboxy-cis,cis-muconate (R01631, EC 1.13.11.3). Catalysed by protocatechuate 3,4-dioxygenase, alpha subunit: pcaG (HLG70_09560); protocatechuate 3,4-dioxygenase, beta subunit: pcaH (HLG70_09555).
Fluorene => Fluoren-9-ol. Fluorene + Oxygen + NADH + H+ <=> Fluoren-9-ol + NAD+ + H2O (R05422, EC 1.14.12.12, 1.14.12.-). Catalysed by naphthalene 1,2-dioxygenase ferredoxin component: HLG70_17195.
Fluorene => (+)-(3S,4R)-cis-3,4-Dihydroxy-3,4-dihydrofluorene. Fluorene + Oxygen + NADH + H+ <=> (+)-(3S,4R)-cis-3,4-Dihydroxy-3,4-dihydrofluorene + NAD+ (R05423, EC 1.14.12.12). Catalysed by naphthalene 1,2-dioxygenase ferredoxin component: HLG70_17195.
Anthracene => Anthracene-cis-1,2-dihydrodiol. Anthracene + Oxygen + NADH + H+ <=> Anthracene-cis-1,2-dihydrodiol + NAD+ (R07704, EC 1.14.12.12). Catalysed by naphthalene 1,2-dioxygenase ferredoxin component: HLG70_17195.
Benzo[a]pyrene => Benzo[a]pyrene-cis-9,10-dihydrodiol. Benzo[a]pyrene + Oxygen + NADH + H+ <=> Benzo[a]pyrene-cis-9,10-dihydrodiol + NAD+ (R09159, EC 1.14.12.12). Catalysed by naphthalene 1,2-dioxygenase ferredoxin component: HLG70_17195.
